EMBL GEMs Anaerovibrio lipolyticus DSM 3074: Transport, Inner Membrane
Organism: Anaerovibrio lipolyticus DSM 3074
95 reactions and 32 genes.
The model file names no subsystems; reactions are grouped by the subsystem or pathway that their identifiers have in BiGG, VMH, KEGG or MetaCyc, so a group may be only a fragment of its pathway.

reaction | equation | compartment | EC | gene rule | PMID
12DGR120tipp: 1,2 diacylglycerol transport via flipping (periplasm to cytoplasm, n-C12:0) | 1,2-Diacyl-sn-glycerol (didodecanoyl, n-C12:0) [periplasm] => 1,2-Diacyl-sn-glycerol (didodecanoyl, n-C12:0) [cytosol] | several | - | - | -
12DGR140tipp: 1,2 diacylglycerol transport via flipping (periplasm to cytoplasm, n-C14:0) | 1,2-Diacyl-sn-glycerol (ditetradecanoyl, n-C14:0) [periplasm] => 1,2-Diacyl-sn-glycerol (ditetradecanoyl, n-C14:0) [cytosol] | several | - | - | -
12DGR141tipp: 1,2 diacylglycerol transport via flipping (periplasm to cytoplasm, n-C14:1) | 1,2-Diacyl-sn-glycerol (ditetradec-7-enoyl, n-C14:1) [periplasm] => 1,2-Diacyl-sn-glycerol (ditetradec-7-enoyl, n-C14:1) [cytosol] | several | - | - | -
12DGR160tipp: 1,2 diacylglycerol transport via flipping (periplasm to cytoplasm, n-C16:0) | 1,2-Diacyl-sn-glycerol (dihexadecanoyl, n-C16:0) [periplasm] => 1,2-Diacyl-sn-glycerol (dihexadecanoyl, n-C16:0) [cytosol] | several | - | - | -
12DGR161tipp: 1,2 diacylglycerol transport via flipping (periplasm to cytoplasm, n-C16:1) | 1,2-Diacyl-sn-glycerol (dihexadec-9-enoyl, n-C16:1) [periplasm] => 1,2-Diacyl-sn-glycerol (dihexadec-9-enoyl, n-C16:1) [cytosol] | several | - | - | -
12DGR180tipp: 1,2 diacylglycerol transport via flipping (periplasm to cytoplasm, n-C18:0) | 1,2-Diacyl-sn-glycerol (dioctadecanoyl, n-C18:0) [periplasm] => 1,2-Diacyl-sn-glycerol (dioctadecanoyl, n-C18:0) [cytosol] | several | - | - | -
12DGR181tipp: 1,2 diacylglycerol transport via flipping (periplasm to cytoplasm, n-C18:1) | 1,2-Diacyl-sn-glycerol (dioctadec-11-enoyl, n-C18:1) [periplasm] => 1,2-Diacyl-sn-glycerol (dioctadec-11-enoyl, n-C18:1) [cytosol] | several | - | - | -
2AGPA140tipp: 2-Acyl-sn-glycero-3-phosphatidate (n-C14:0) transporter via facilitated diffusion (periplasm) | 2-tetradecanoyl-sn-glycerol 3-phosphate [periplasm] => 2-tetradecanoyl-sn-glycerol 3-phosphate [cytosol] | several | - | - | -
2AGPE120tipp: 2-Acyl-sn-glycero-3-phosphoethanolamine (n-C12:0) transporter via facilitated diffusion (periplasm) | 2-Acyl-sn-glycero-3-phosphoethanolamine (n-C12:0) [periplasm] => 2-Acyl-sn-glycero-3-phosphoethanolamine (n-C12:0) [cytosol] | several | - | - | -
2AGPE140tipp: 2-Acyl-sn-glycero-3-phosphoethanolamine (n-C14:0) transporter via facilitated diffusion (periplasm) | 2-Acyl-sn-glycero-3-phosphoethanolamine (n-C14:0) [periplasm] => 2-Acyl-sn-glycero-3-phosphoethanolamine (n-C14:0) [cytosol] | several | - | - | -
2AGPE141tipp: 2-Acyl-sn-glycero-3-phosphoethanolamine (n-C14:1) transporter via facilitated diffusion (periplasm) | 2-Acyl-sn-glycero-3-phosphoethanolamine (n-C14:1) [periplasm] => 2-Acyl-sn-glycero-3-phosphoethanolamine (n-C14:1) [cytosol] | several | - | - | -
2AGPE180tipp: 2-Acyl-sn-glycero-3-phosphoethanolamine (n-C18:0) transporter via facilitated diffusion (periplasm) | 2-Acyl-sn-glycero-3-phosphoethanolamine (n-C18:0) [periplasm] => 2-Acyl-sn-glycero-3-phosphoethanolamine (n-C18:0) [cytosol] | several | - | - | -
2AGPG120tipp: 2-Acyl-sn-glycero-3-phosphoglycerol (n-C12:0) transporter via facilitated diffusion (periplasm) | 2-Acyl-sn-glycero-3-phosphoglycerol (n-C12:0) [periplasm] => 2-Acyl-sn-glycero-3-phosphoglycerol (n-C12:0) [cytosol] | several | - | - | -
2AGPG140tipp: 2-Acyl-sn-glycero-3-phosphoglycerol (n-C14:0) transporter via facilitated diffusion (periplasm) | 2-Acyl-sn-glycero-3-phosphoglycerol (n-C14:0) [periplasm] => 2-Acyl-sn-glycero-3-phosphoglycerol (n-C14:0) [cytosol] | several | - | - | -
2AGPG141tipp: 2-Acyl-sn-glycero-3-phosphoglycerol (n-C14:1) transporter via facilitated diffusion (periplasm) | 2-Acyl-sn-glycero-3-phosphoglycerol (n-C14:1) [periplasm] => 2-Acyl-sn-glycero-3-phosphoglycerol (n-C14:1) [cytosol] | several | - | - | -
2AGPG160tipp: 2-Acyl-sn-glycero-3-phosphoglycerol (n-C16:0) transporter via facilitated diffusion (periplasm) | 2-Acyl-sn-glycero-3-phosphoglycerol (n-C16:0) [periplasm] => 2-Acyl-sn-glycero-3-phosphoglycerol (n-C16:0) [cytosol] | several | - | - | -
2AGPG161tipp: 2-Acyl-sn-glycero-3-phosphoglycerol (n-C16:1) transporter via facilitated diffusion (periplasm) | 2-Acyl-sn-glycero-3-phosphoglycerol (n-C16:1) [periplasm] => 2-Acyl-sn-glycero-3-phosphoglycerol (n-C16:1) [cytosol] | several | - | - | -
2AGPG181tipp: 2-Acyl-sn-glycero-3-phosphoglycerol (n-C18:1) transporter via facilitated diffusion (periplasm) | 2-Acyl-sn-glycero-3-phosphoglycerol (n-C18:1) [periplasm] => 2-Acyl-sn-glycero-3-phosphoglycerol (n-C18:1) [cytosol] | several | - | - | -
2OBUTt2ipp: 2-oxobutanoate transport out via proton symport (periplasm) | 2-Oxobutanoate [cytosol] + H+ [cytosol] => H+ [periplasm] + 2-Oxobutanoate [periplasm] | several | - | - | -
4HTHRtrpp: 4-hydroxy-L-threonine transport | H+ [periplasm] + 4-Hydroxy-L-threonine [periplasm] <=> 4-Hydroxy-L-threonine [cytosol] + H+ [cytosol] | several | - | - | -
ADEt2rpp: Adenine transport via proton symport (reversible) (periplasm) | Adenine [periplasm] + H+ [periplasm] <=> Adenine [cytosol] + H+ [cytosol] | several | - | WP_039206627.1 | -
ALAALAabcpp: D-alanyl-D-alanine (DalaDala) transport via ABC system (periplasm) | ATP [cytosol] + H2O [cytosol] + D-Alanyl-D-alanine [periplasm] => ADP [cytosol] + D-Alanyl-D-alanine [cytosol] + H+ [cytosol] + Phosphate [cytosol] | several | - | - | -
ARGabcpp: L-arginine transport via ABC system (periplasm) | ATP [cytosol] + H2O [cytosol] + L-Arginine [periplasm] => ADP [cytosol] + L-Arginine [cytosol] + H+ [cytosol] + Phosphate [cytosol] | several | 3.6.3.21 | WP_027397391.1 and WP_039206298.1 | -
ASO3t4pp: Arsenite transporter via sodium antiport (periplasm) | Arsenite [cytosol] + Sodium [periplasm] => Sodium [cytosol] + Arsenite [periplasm] | several | - | - | -
ASO4rt2rpp: Arsenate reversible transport via symport (periplasm) | H+ [periplasm] + Arsenate [periplasm] <=> Arsenate [cytosol] + H+ [cytosol] | several | - | WP_080325288.1 | -
ASPt2pp: L-aspartate transport in via proton symport (periplasm) | L-Aspartate [periplasm] + H+ [periplasm] => L-Aspartate [cytosol] + H+ [cytosol] | several | - | WP_080326037.1 | -
BZt1pp: Benzoate transport in via proton symport (periplasm) | H+ [periplasm] + Benzoate [periplasm] => H+ [cytosol] + Benzoate [cytosol] | several | - | WP_039211719.1 | -
CA2abcpp: Calcium transport via ABC system (periplasm) | ATP [cytosol] + H2O [cytosol] + Calcium [periplasm] => ADP [cytosol] + Calcium [cytosol] + H+ [cytosol] + Phosphate [cytosol] | several | 3.6.3.8 | WP_080325334.1 | -
CO2tpp: CO2 transporter via diffusion (periplasm) | CO2 [periplasm] <=> CO2 [cytosol] | several | - | none (spontaneous) | -
CUabcpp: Copper transport via ABC system (periplasm) | ATP [cytosol] + H2O [cytosol] + Cu2+ [periplasm] => ADP [cytosol] + Cu2+ [cytosol] + H+ [cytosol] + Phosphate [cytosol] | several | 3.6.3.4 | WP_080325369.1 | -
CYSabcpp: L-cysteine uptake via ABC system (periplasm) | ATP [cytosol] + H2O [cytosol] + L-Cysteine [periplasm] => ADP [cytosol] + L-Cysteine [cytosol] + H+ [cytosol] + Phosphate [cytosol] | several | 3.6.3.21 | WP_027397363.1 and WP_039206298.1 and WP_052211849.1 | -
ETOHtrpp: Ethanol reversible transport via diffusion (periplasm) | Ethanol [periplasm] <=> Ethanol [cytosol] | several | - | none (spontaneous) | -
FE2Gabcpp: Iron (II) transport via ABC system (GTP) (periplasm) | GTP [cytosol] + H2O [cytosol] + Fe2+ [periplasm] => Fe2+ [cytosol] + GDP [cytosol] + H+ [cytosol] + Phosphate [cytosol] | several | - | WP_039209124.1 | -
FE3Gabcpp: Iron (III) transport via ABC system (GTP) (periplasm) | GTP [cytosol] + H2O [cytosol] + Fe3+ [periplasm] => Fe3+ [cytosol] + GDP [cytosol] + H+ [cytosol] + Phosphate [cytosol] | several | - | WP_039209124.1 | -
FEENTER2tpp: Enterochelin transport2 via ABC system periplasm | ATP [cytosol] + Enterochelin [cytosol] + H2O [cytosol] => ADP [cytosol] + H+ [cytosol] + Phosphate [cytosol] + Enterochelin [periplasm] | several | - | WP_039205781.1 or WP_080326123.1 or WP_080326171.1 | -
FUMt2_3pp: Fumarate transport via proton symport (3 H) (periplasm) | Fumarate [periplasm] + 3 H+ [periplasm] => Fumarate [cytosol] + 3 H+ [cytosol] | several | - | WP_039208264.1 | -
SUCFUMtpp: Succinate:fumarate antiporter (periplasm) | Succinate [cytosol] + Fumarate [periplasm] <=> Fumarate [cytosol] + Succinate [periplasm] | several | - | WP_039208264.1 | -
GLUt2rpp: L-glutamate transport via proton symport, reversible (periplasm) | L-Glutamate [periplasm] + H+ [periplasm] <=> L-Glutamate [cytosol] + H+ [cytosol] | several | - | WP_080326037.1 | -
GLYC3Pt6pp: Glycerol-3-phosphate : phosphate antiporter (periplasm) | Phosphate [cytosol] + Glycerol 3-phosphate [periplasm] => Glycerol 3-phosphate [cytosol] + Phosphate [periplasm] | several | - | - | -
GUAt2pp: Guanine transport in via proton symport (periplasm) | Guanine [periplasm] + H+ [periplasm] => Guanine [cytosol] + H+ [cytosol] | several | - | WP_039211661.1 | -
H2Otpp: H2O transport via diffusion (periplasm) | H2O [periplasm] <=> H2O [cytosol] | several | - | none (spontaneous) | -
HISabcpp: L-histidine transport via ABC system (periplasm) | ATP [cytosol] + H2O [cytosol] + L-Histidine [periplasm] => ADP [cytosol] + H+ [cytosol] + L-Histidine [cytosol] + Phosphate [cytosol] | several | 3.6.3.21 | WP_027397391.1 and WP_039206298.1 | -
HISt2rpp: L-histidine reversible transport via proton symport (periplasm) | H+ [periplasm] + L-Histidine [periplasm] <=> H+ [cytosol] + L-Histidine [cytosol] | several | - | WP_080326061.1 | -
HXANt2pp: Hypoxanthine transport in via proton symport (periplasm) | H+ [periplasm] + Hypoxanthine [periplasm] => H+ [cytosol] + Hypoxanthine [cytosol] | several | - | WP_039211661.1 | -
K2L4Aabcpp: KDO(2)-lipid IV A transport via ABC system (periplasm) | ATP [cytosol] + H2O [cytosol] + KDO(2)-lipid IV(A) [cytosol] => ADP [cytosol] + H+ [cytosol] + Phosphate [cytosol] + KDO(2)-lipid IV(A) [periplasm] | several | - | WP_039205781.1 or WP_039205783.1 or WP_039209426.1 | -
LYSabcpp: L-lysine transport via ABC system (periplasm) | ATP [cytosol] + H2O [cytosol] + L-Lysine [periplasm] => ADP [cytosol] + H+ [cytosol] + L-Lysine [cytosol] + Phosphate [cytosol] | several | 3.6.3.21 | WP_027397391.1 and WP_039206298.1 | -
LYSt2pp: L-lysine transport in via proton symport (periplasm) | H+ [periplasm] + L-Lysine [periplasm] => H+ [cytosol] + L-Lysine [cytosol] | several | - | WP_080326057.1 | -
MEOHtrpp: Methanol reversible transport via diffusion (periplasm) | Methanol [periplasm] <=> Methanol [cytosol] | several | - | none (spontaneous) | -
OXFOt4pp: Oxalate:Formate antiporter (periplasm) | Formate [cytosol] + Oxalate [periplasm] <=> Oxalate [cytosol] + Formate [periplasm] | several | - | WP_039210880.1 | -
PA120abcpp: Phosphatidate transport via ABC system (n-C12:0, periplasm) | ATP [cytosol] + H2O [cytosol] + 1,2-didodecanoyl-sn-glycerol 3-phosphate [cytosol] => ADP [cytosol] + H+ [cytosol] + Phosphate [cytosol] + 1,2-didodecanoyl-sn-glycerol 3-phosphate [periplasm] | several | - | WP_039205781.1 or WP_039205783.1 or WP_039209426.1 | -
PA140abcpp: Phosphatidate transport via ABC system (n-C14:0, periplasm) | ATP [cytosol] + H2O [cytosol] + 1,2-ditetradecanoyl-sn-glycerol 3-phosphate [cytosol] => ADP [cytosol] + H+ [cytosol] + Phosphate [cytosol] + 1,2-ditetradecanoyl-sn-glycerol 3-phosphate [periplasm] | several | - | WP_039205781.1 or WP_039205783.1 or WP_039209426.1 | -
PA141abcpp: Phosphatidate transport via ABC system (n-C14:1, periplasm) | ATP [cytosol] + H2O [cytosol] + 1,2-ditetradec-7-enoyl-sn-glycerol 3-phosphate [cytosol] => ADP [cytosol] + H+ [cytosol] + Phosphate [cytosol] + 1,2-ditetradec-7-enoyl-sn-glycerol 3-phosphate [periplasm] | several | - | WP_039205781.1 or WP_039205783.1 or WP_039209426.1 | -
PA160abcpp: Phosphatidate transport via ABC system (n-C16:0, periplasm) | ATP [cytosol] + H2O [cytosol] + 1,2-dihexadecanoyl-sn-glycerol 3-phosphate [cytosol] => ADP [cytosol] + H+ [cytosol] + Phosphate [cytosol] + 1,2-dihexadecanoyl-sn-glycerol 3-phosphate [periplasm] | several | - | WP_039205781.1 or WP_039205783.1 or WP_039209426.1 | -
PA161abcpp: Phosphatidate transport via ABC system (n-C16:1, periplasm) | ATP [cytosol] + H2O [cytosol] + 1,2-dihexadec-9-enoyl-sn-glycerol 3-phosphate [cytosol] => ADP [cytosol] + H+ [cytosol] + Phosphate [cytosol] + 1,2-dihexadec-9-enoyl-sn-glycerol 3-phosphate [periplasm] | several | - | WP_039205781.1 or WP_039205783.1 or WP_039209426.1 | -
PA180abcpp: Phosphatidate transport via ABC system (n-C18:0, periplasm) | ATP [cytosol] + H2O [cytosol] + 1,2-dioctadecanoyl-sn-glycerol 3-phosphate [cytosol] => ADP [cytosol] + H+ [cytosol] + Phosphate [cytosol] + 1,2-dioctadecanoyl-sn-glycerol 3-phosphate [periplasm] | several | - | WP_039205781.1 or WP_039205783.1 or WP_039209426.1 | -
PA181abcpp: Phosphatidate transport via ABC system (n-C18:1, periplasm) | ATP [cytosol] + H2O [cytosol] + 1,2-dioctadec-11-enoyl-sn-glycerol 3-phosphate [cytosol] => ADP [cytosol] + H+ [cytosol] + Phosphate [cytosol] + 1,2-dioctadec-11-enoyl-sn-glycerol 3-phosphate [periplasm] | several | - | WP_039205781.1 or WP_039205783.1 or WP_039209426.1 | -
PE120abcpp: Phosphatidylethanolamine transport via ABC system (n-C12:0, periplasm) | ATP [cytosol] + H2O [cytosol] + Phosphatidylethanolamine (didodecanoyl, n-C12:0) [cytosol] => ADP [cytosol] + H+ [cytosol] + Phosphate [cytosol] + Phosphatidylethanolamine (didodecanoyl, n-C12:0) [periplasm] | several | - | WP_039205781.1 or WP_039205783.1 or WP_039209426.1 | -
PE140abcpp: Phosphatidylethanolamine transport via ABC system (n-C14:0, periplasm) | ATP [cytosol] + H2O [cytosol] + Phosphatidylethanolamine (ditetradecanoyl, n-C14:0) [cytosol] => ADP [cytosol] + H+ [cytosol] + Phosphate [cytosol] + Phosphatidylethanolamine (ditetradecanoyl, n-C14:0) [periplasm] | several | - | WP_039205781.1 or WP_039205783.1 or WP_039209426.1 | -
PE141abcpp: Phosphatidylethanolamine transport via ABC system (n-C14:1, periplasm) | ATP [cytosol] + H2O [cytosol] + Phosphatidylethanolamine (ditetradec-7-enoyl, n-C14:1) [cytosol] => ADP [cytosol] + H+ [cytosol] + Phosphate [cytosol] + Phosphatidylethanolamine (ditetradec-7-enoyl, n-C14:1) [periplasm] | several | - | WP_039205781.1 or WP_039205783.1 or WP_039209426.1 | -
PE160abcpp: Phosphatidylethanolamine transport via ABC system (n-C16:0, periplasm) | ATP [cytosol] + H2O [cytosol] + Phosphatidylethanolamine (dihexadecanoyl, n-C16:0) [cytosol] => ADP [cytosol] + H+ [cytosol] + Phosphate [cytosol] + Phosphatidylethanolamine (dihexadecanoyl, n-C16:0) [periplasm] | several | - | WP_039205781.1 or WP_039205783.1 or WP_039209426.1 | -
PE161abcpp: Phosphatidylethanolamine transport via ABC system (n-C16:1, periplasm) | ATP [cytosol] + H2O [cytosol] + Phosphatidylethanolamine (dihexadec-9enoyl, n-C16:1) [cytosol] => ADP [cytosol] + H+ [cytosol] + Phosphate [cytosol] + Phosphatidylethanolamine (dihexadec-9enoyl, n-C16:1) [periplasm] | several | - | WP_039205781.1 or WP_039205783.1 or WP_039209426.1 | -
PE180abcpp: Phosphatidylethanolamine transport via ABC system (n-C18:0, periplasm) | ATP [cytosol] + H2O [cytosol] + Phosphatidylethanolamine (dioctadecanoyl, n-C18:0) [cytosol] => ADP [cytosol] + H+ [cytosol] + Phosphate [cytosol] + Phosphatidylethanolamine (dioctadecanoyl, n-C18:0) [periplasm] | several | - | WP_039205781.1 or WP_039205783.1 or WP_039209426.1 | -
PE181abcpp: Phosphatidylethanolamine transport via ABC system (n-C18:1, periplasm) | ATP [cytosol] + H2O [cytosol] + Phosphatidylethanolamine (dioctadec-11-enoyl, n-C18:1) [cytosol] => ADP [cytosol] + H+ [cytosol] + Phosphate [cytosol] + Phosphatidylethanolamine (dioctadec-11-enoyl, n-C18:1) [periplasm] | several | - | WP_039205781.1 or WP_039205783.1 or WP_039209426.1 | -
PG120abcpp: Phosphatidylglycerol transport via ABC system (n-C12:0, periplasm) | ATP [cytosol] + H2O [cytosol] + Phosphatidylglycerol (didodecanoyl, n-C12:0) [cytosol] => ADP [cytosol] + H+ [cytosol] + Phosphate [cytosol] + Phosphatidylglycerol (didodecanoyl, n-C12:0) [periplasm] | several | - | WP_039205781.1 or WP_039205783.1 or WP_039209426.1 | -
PG140abcpp: Phosphatidylglycerol transport via ABC system (n-C14:0, periplasm) | ATP [cytosol] + H2O [cytosol] + Phosphatidylglycerol (ditetradecanoyl, n-C14:0) [cytosol] => ADP [cytosol] + H+ [cytosol] + Phosphate [cytosol] + Phosphatidylglycerol (ditetradecanoyl, n-C14:0) [periplasm] | several | - | WP_039205781.1 or WP_039205783.1 or WP_039209426.1 | -
PG141abcpp: Phosphatidylglycerol transport via ABC system (n-C14:1, periplasm) | ATP [cytosol] + H2O [cytosol] + Phosphatidylglycerol (ditetradec-7-enoyl, n-C14:1) [cytosol] => ADP [cytosol] + H+ [cytosol] + Phosphate [cytosol] + Phosphatidylglycerol (ditetradec-7-enoyl, n-C14:1) [periplasm] | several | - | WP_039205781.1 or WP_039205783.1 or WP_039209426.1 | -
PG160abcpp: Phosphatidylglycerol transport via ABC system (n-C16:0, periplasm) | ATP [cytosol] + H2O [cytosol] + Phosphatidylglycerol (dihexadecanoyl, n-C16:0) [cytosol] => ADP [cytosol] + H+ [cytosol] + Phosphate [cytosol] + Phosphatidylglycerol (dihexadecanoyl, n-C16:0) [periplasm] | several | - | WP_039205781.1 or WP_039205783.1 or WP_039209426.1 | -
PG161abcpp: Phosphatidylglycerol transport via ABC system (n-C16:1, periplasm) | ATP [cytosol] + H2O [cytosol] + Phosphatidylglycerol (dihexadec-9-enoyl, n-C16:1) [cytosol] => ADP [cytosol] + H+ [cytosol] + Phosphate [cytosol] + Phosphatidylglycerol (dihexadec-9-enoyl, n-C16:1) [periplasm] | several | - | WP_039205781.1 or WP_039205783.1 or WP_039209426.1 | -
PG180abcpp: Phosphatidylglycerol transport via ABC system (n-C18:0, periplasm) | ATP [cytosol] + H2O [cytosol] + Phosphatidylglycerol (dioctadecanoyl, n-C18:0) [cytosol] => ADP [cytosol] + H+ [cytosol] + Phosphate [cytosol] + Phosphatidylglycerol (dioctadecanoyl, n-C18:0) [periplasm] | several | - | WP_039205781.1 or WP_039205783.1 or WP_039209426.1 | -
PG181abcpp: Phosphatidylglycerol transport via ABC system (n-C18:1, periplasm) | ATP [cytosol] + H2O [cytosol] + Phosphatidylglycerol (dioctadec-11-enoyl, n-C18:1) [cytosol] => ADP [cytosol] + H+ [cytosol] + Phosphate [cytosol] + Phosphatidylglycerol (dioctadec-11-enoyl, n-C18:1) [periplasm] | several | - | WP_039205781.1 or WP_039205783.1 or WP_039209426.1 | -
PGP120abcpp: Phosphatidylglycerophosphate transport via ABC system (n-C12:0, periplasm) | ATP [cytosol] + H2O [cytosol] + Phosphatidylglycerophosphate (didodecanoyl, n-C12:0) [cytosol] => ADP [cytosol] + H+ [cytosol] + Phosphate [cytosol] + Phosphatidylglycerophosphate (didodecanoyl, n-C12:0) [periplasm] | several | - | WP_039205781.1 or WP_039205783.1 or WP_039209426.1 | -
PGP140abcpp: Phosphatidylglycerophosphate transport via ABC system (n-C14:0, periplasm) | ATP [cytosol] + H2O [cytosol] + Phosphatidylglycerophosphate (ditetradecanoyl, n-C14:0) [cytosol] => ADP [cytosol] + H+ [cytosol] + Phosphate [cytosol] + Phosphatidylglycerophosphate (ditetradecanoyl, n-C14:0) [periplasm] | several | - | WP_039205781.1 or WP_039205783.1 or WP_039209426.1 | -
PGP141abcpp: Phosphatidylglycerophosphate transport via ABC system (n-C14:1, periplasm) | ATP [cytosol] + H2O [cytosol] + Phosphatidylglycerophosphate (ditetradec-7-enoyl, n-C14:1) [cytosol] => ADP [cytosol] + H+ [cytosol] + Phosphate [cytosol] + Phosphatidylglycerophosphate (ditetradec-7-enoyl, n-C14:1) [periplasm] | several | - | WP_039205781.1 or WP_039205783.1 or WP_039209426.1 | -
PGP160abcpp: Phosphatidylglycerophosphate transport via ABC system (n-C16:0, periplasm) | ATP [cytosol] + H2O [cytosol] + Phosphatidylglycerophosphate (dihexadecanoyl, n-C16:0) [cytosol] => ADP [cytosol] + H+ [cytosol] + Phosphate [cytosol] + Phosphatidylglycerophosphate (dihexadecanoyl, n-C16:0) [periplasm] | several | - | WP_039205781.1 or WP_039205783.1 or WP_039209426.1 | -
PGP161abcpp: Phosphatidylglycerophosphate transport via ABC system (n-C16:1, periplasm) | ATP [cytosol] + H2O [cytosol] + Phosphatidylglycerophosphate (dihexadec-9-enoyl, n-C16:1) [cytosol] => ADP [cytosol] + H+ [cytosol] + Phosphate [cytosol] + Phosphatidylglycerophosphate (dihexadec-9-enoyl, n-C16:1) [periplasm] | several | - | WP_039205781.1 or WP_039205783.1 or WP_039209426.1 | -
PGP180abcpp: Phosphatidylglycerophosphate transport via ABC system (n-C18:0, periplasm) | ATP [cytosol] + H2O [cytosol] + Phosphatidylglycerophosphate (dioctadecanoyl, n-C18:0) [cytosol] => ADP [cytosol] + H+ [cytosol] + Phosphate [cytosol] + Phosphatidylglycerophosphate (dioctadecanoyl, n-C18:0) [periplasm] | several | - | WP_039205781.1 or WP_039205783.1 or WP_039209426.1 | -
PGP181abcpp: Phosphatidylglycerophosphate transport via ABC system (n-C18:1, periplasm) | ATP [cytosol] + H2O [cytosol] + Phosphatidylglycerophosphate (dioctadec-11-enoyl, n-C18:1) [cytosol] => ADP [cytosol] + H+ [cytosol] + Phosphate [cytosol] + Phosphatidylglycerophosphate (dioctadec-11-enoyl, n-C18:1) [periplasm] | several | - | WP_039205781.1 or WP_039205783.1 or WP_039209426.1 | -
PHEMEabcpp: Protoheme transport via ABC system (periplasm) | ATP [cytosol] + H2O [cytosol] + Protoheme [cytosol] => ADP [cytosol] + H+ [cytosol] + Phosphate [cytosol] + Protoheme [periplasm] | several | 3.6.3.41 | - | -
PHEt2rpp: L-phenylalanine reversible transport via proton symport (periplasm) | H+ [periplasm] + L-Phenylalanine [periplasm] <=> H+ [cytosol] + L-Phenylalanine [cytosol] | several | - | WP_052211835.1 or WP_080326061.1 | -
PNTOt4pp: Pantothenate sodium symporter (periplasm) | Sodium [periplasm] + (R)-Pantothenate [periplasm] => Sodium [cytosol] + (R)-Pantothenate [cytosol] | several | - | WP_080325829.1 | -
PPAt4pp: Na+/Propionate symporter (periplasm) | Sodium [periplasm] + Propionate (n-C3:0) [periplasm] => Sodium [cytosol] + Propionate (n-C3:0) [cytosol] | several | - | WP_080325255.1 | -
PROt2rpp: L-proline reversible transport via proton symport (periplasm) | H+ [periplasm] + L-Proline [periplasm] <=> H+ [cytosol] + L-Proline [cytosol] | several | - | - | -
PROt4pp: Na+/Proline-L symporter (periplasm) | Sodium [periplasm] + L-Proline [periplasm] => Sodium [cytosol] + L-Proline [cytosol] | several | - | WP_080325255.1 | -
PTRCabcpp: Putrescine transport via ABC system (periplasm) | ATP [cytosol] + H2O [cytosol] + Putrescine [periplasm] => ADP [cytosol] + H+ [cytosol] + Phosphate [cytosol] + Putrescine [cytosol] | several | 3.6.3.31 | WP_080325922.1 | -
SALCHS4abcpp: Salmochelin S4 transport via ABC system periplasm | ATP [cytosol] + H2O [cytosol] + Salmochelin-S4 [cytosol] => ADP [cytosol] + H+ [cytosol] + Phosphate [cytosol] + Salmochelin-S4 [periplasm] | several | - | WP_039205781.1 or WP_080326123.1 or WP_080326171.1 | -
SERt4pp: L-serine via sodium symport (periplasm) | Sodium [periplasm] + L-Serine [periplasm] => Sodium [cytosol] + L-Serine [cytosol] | several | - | WP_080325380.1 | -
THRt4pp: L-threonine  via sodium symport (periplasm) | Sodium [periplasm] + L-Threonine [periplasm] => Sodium [cytosol] + L-Threonine [cytosol] | several | - | WP_080325380.1 | -
TRPt2rpp: L-tryptophan reversible transport via proton symport (periplasm) | H+ [periplasm] + L-Tryptophan [periplasm] <=> H+ [cytosol] + L-Tryptophan [cytosol] | several | - | WP_080326061.1 | -
TYRt2rpp: L-tyrosine reversible transport via proton symport (periplasm) | H+ [periplasm] + L-Tyrosine [periplasm] <=> H+ [cytosol] + L-Tyrosine [cytosol] | several | - | WP_052211835.1 or WP_080326061.1 | -
UHBZ1t_pp: UHBZ1t LPAREN pp RPAREN | H+ [periplasm] + 4-Hydroxybenzoate [periplasm] <=> 4-Hydroxybenzoate [cytosol] + H+ [cytosol] | several | - | - | -
URAt2pp: Uracil transport in via proton symport (periplasm) | H+ [periplasm] + Uracil [periplasm] => H+ [cytosol] + Uracil [cytosol] | several | - | WP_080325693.1 | -
GTHRDabc2pp: Glutathione export via ABC system (cytoplasm to periplasm) | ATP [cytosol] + Reduced glutathione [cytosol] + H2O [cytosol] => ADP [cytosol] + H+ [cytosol] + Phosphate [cytosol] + Reduced glutathione [periplasm] | several | - | WP_080326171.1 | -
GTHRDabcpp: Reduced glutathione via ABC system (periplasm) | ATP [cytosol] + H2O [cytosol] + Reduced glutathione [periplasm] => ADP [cytosol] + Reduced glutathione [cytosol] + H+ [cytosol] + Phosphate [cytosol] | several | - | - | -
INDOLEt2pp: Indole transport via proton symport, irreversible (periplasm) | H+ [cytosol] + Indole [cytosol] => H+ [periplasm] + Indole [periplasm] | several | - | WP_080325350.1 or WP_080326174.1 or (WP_080325733.1 and WP_080325734.1) or (WP_080325733.1 and WP_080325734.1 and WP_080326198.1) | -
INDOLEt2rpp: Indole transport via proton symport, reversible (periplasm) | H+ [periplasm] + Indole [periplasm] <=> H+ [cytosol] + Indole [cytosol] | several | - | - | -